D-ribose degradation in Clavibacter phaseoli

Class: Carbohydrate metabolism. Proteins placed by automatic annotation (unreviewed entries).

Sub-pathway: D-ribose 5-phosphate from beta-D-ribopyranose
Step 2 of 2: ribokinase (EC 2.7.1.15). Genes: rbsK (ITJ42_04125, A0A8I0S989), rbsK (ITJ42_16000, A0A8I0SBT0)
  D-ribose + ATP = D-ribose 5-phosphate + ADP + H(+) [RHEA:13697]
